Pathway: Sphingolipid metabolism - Actinoplanes oblitus
KEGG pathway aou00600
Organism: Actinoplanes oblitus (Prokaryotes > Bacteria > Actinomycetota > Actinoplanes)
The steps and any description are KEGG's general ones. This genome's genes are matched to them by orthology.
Class: Metabolism > Lipid metabolism

Reactions:
  Sphingosine 1-phosphate => Ethanolamine phosphate. Sphingosine 1-phosphate <=> Ethanolamine phosphate + Hexadecenal (R06516, EC 4.1.2.27). Catalysed by sphinganine-1-phosphate aldolase: ACTOB_000561.
  Sphinganine 1-phosphate => Ethanolamine phosphate. Sphinganine 1-phosphate <=> Ethanolamine phosphate + Hexadecanal (R02464, EC 4.1.2.27). Catalysed by sphinganine-1-phosphate aldolase: ACTOB_000561.
  Digalactosylceramide => Galactosylceramide. Digalactosylceramide + H2O <=> Galactosylceramide + D-Galactose (R04019, EC 3.2.1.22). Catalysed by alpha-galactosidase: ACTOB_007013, ACTOB_002758, ACTOB_004236.
  Glucosylceramide => N-Acylsphingosine. Glucosylceramide + H2O <=> D-Glucose + N-Acylsphingosine (R01498, EC 3.2.1.45). Catalysed by glucosylceramidase: ACTOB_000861, ACTOB_000862, ACTOB_006391.
  Gangliotriaosylceramide-II3 sulfate => Lactosylceramide sulfate. Gangliotriaosylceramide-II3 sulfate + H2O <=> Lactosylceramide sulfate + N-Acetyl-D-galactosamine (R12963, EC 3.2.1.52). Catalysed by hexosaminidase: ACTOB_006772, ACTOB_008467, ACTOB_001055, ACTOB_004421.
  GM4 => Galactosylceramide. Galactosylceramide + N-Acetylneuraminate <=> GM4 + H2O (R04018, EC 3.2.1.18). Catalysed by sialidase-1: ACTOB_004054.
  Globoside => alpha-D-Galactosyl-(1->4)-beta-D-galactosyl-(1->4)-beta-D-glucosyl-(1<->1)-ceramide. alpha-D-Galactosyl-(1->4)-beta-D-galactosyl-(1->4)-beta-D-glucosyl-(1<->1)-ceramide + N-Acetyl-D-galactosamine <=> Globoside + H2O (R04184, EC 3.2.1.52). Catalysed by hexosaminidase: ACTOB_006772, ACTOB_008467, ACTOB_001055, ACTOB_004421.
  alpha-D-Galactosyl-(1->4)-beta-D-galactosyl-(1->4)-beta-D-glucosyl-(1<->1)-ceramide => Lactosylceramide. alpha-D-Galactosyl-(1->4)-beta-D-galactosyl-(1->4)-beta-D-glucosyl-(1<->1)-ceramide + H2O <=> D-Galactose + Lactosylceramide (R03618, EC 3.2.1.22). Catalysed by alpha-galactosidase: ACTOB_007013, ACTOB_002758, ACTOB_004236.
  N-Acetyl-D-galactosaminyl-(N-acetylneuraminyl)-D-galactosyl-D-glucosylceramide => GM3. N-Acetyl-D-galactosaminyl-(N-acetylneuraminyl)-D-galactosyl-D-glucosylceramide + H2O <=> GM3 + N-Acetyl-D-galactosamine (R04586, EC 3.2.1.52). Catalysed by hexosaminidase: ACTOB_006772, ACTOB_008467, ACTOB_001055, ACTOB_004421.
  GM3 => Lactosylceramide. Lactosylceramide + N-Acetylneuraminate <=> GM3 + H2O (R03491, EC 3.2.1.18). Catalysed by sialidase-1: ACTOB_004054.
  GA2 => Lactosylceramide. GA2 + H2O <=> Lactosylceramide + N-Acetyl-D-galactosamine (R03492, EC 3.2.1.52). Catalysed by hexosaminidase: ACTOB_006772, ACTOB_008467, ACTOB_001055, ACTOB_004421.
  D-Glucosylsphingosine => Sphingosine. D-Glucosylsphingosine + H2O <=> D-Glucose + Sphingosine (R13178, EC 3.2.1.45). Catalysed by glucosylceramidase: ACTOB_000861, ACTOB_000862, ACTOB_006391.

Compounds on the reference map, across all species:
L-Serine; Palmitoyl-CoA; N-Acylsphingosine; Sphingosine; Ethanolamine phosphate; Sphingomyelin; Sphinganine; Sphinganine 1-phosphate; Glucosylceramide; Lactosylceramide; Psychosine; Galactosylceramide; 3-Dehydrosphinganine; Ceramide 1-phosphate; D-Glucosylsphingosine; Globoside; Lactosylceramide sulfate; Sphingosyl-phosphocholine; GM3; alpha-D-Galactosyl-(1->4)-beta-D-galactosyl-(1->4)-beta-D-glucosyl-(1<->1)-ceramide; N-Acetyl-D-galactosaminyl-(N-acetylneuraminyl)-D-galactosyl-D-glucosylceramide; D-Galactosyl-N-acetyl-D-galactosaminyl-(N-acetylneuraminyl)-D-galactosyl-D-glucosylceramide; Ceramide 2-aminoethylphosphonate; Ceramide phosphoethanolamine; Sphingosine 1-phosphate; Sulfatide; Digalactosylceramide; Digalactosylceramide sulfate; GM4; GA2; GA1; Dihydroceramide; Phytosphingosine; Phytoceramide; Gangliotriaosylceramide-II3 sulfate

Related pathways:
  Glycine, serine and threonine metabolism
